One subsystem of EMBL GEMs Dethiosulfovibrio salsuginis USBA 82, a genome-scale metabolic model of Dethiosulfovibrio salsuginis USBA 82: 9 reactions and 9 genes.
The model file names no subsystems; reactions are grouped by the subsystem or pathway that their identifiers have in BiGG, VMH, KEGG or MetaCyc, so a group may be only a fragment of its pathway.

reaction | equation | compartment | EC | gene rule | PMID
Acetylornithine deacetylase | N2-Acetyl-L-ornithine + H2O → Acetate + L Ornithine | cytosol | 3.5.1.14, 3.5.1.16 | WP_085545009.1 | -
Ornithine carbamoyltransferase | Carbamoyl phosphate + L Ornithine ⇌ L-Citrulline + H+ + Phosphate | cytosol | 2.1.3.3 | WP_085545008.1 | -
Gamma glutamyltransferase | Reduced glutathione + H2O ⇌ Cys-Gly + L-Glutamate | extracellular space | 3.4.19, 3.4.19.13 | WP_085544995.1 | -
Imidazole glycerol 3 phosphate synthase | L-Glutamine + 5-[(5-phospho-1-deoxyribulos-1-ylamino)methylideneamino]-1-(5-phosphoribosyl)imidazole-4-carboxamide → 5-Amino-1-(5-Phospho-D-ribosyl)imidazole-4-carboxamide + D-erythro-1-(Imidazol-4-yl)glycerol 3-phosphate + L-Glutamate + 2 H+ | cytosol | 2.4.2.-, 4.1.3.-, 4.3.2. | WP_085543923.1 | -
Imidazoleglycerol phosphate dehydratase | D-erythro-1-(Imidazol-4-yl)glycerol 3-phosphate + H+ → H2O + 3-(Imidazol-4-yl)-2-oxopropyl phosphate | cytosol | 4.2.1.19 | WP_085543921.1 | -
Histidinol phosphate transaminase | L-Glutamate + 3-(Imidazol-4-yl)-2-oxopropyl phosphate → 2-Oxoglutarate + H+ + L-Histidinol phosphate | cytosol | 2.6.1.9 | WP_085543486.1 or WP_085543844.1 | -
Imidazolonepropionase | H2O + 4-Imidazolone-5-propanoate → N-Formimidoyl-L-glutamate | cytosol | 3.5.2, 3.5.2.7 | WP_085544062.1 | -
Phosphoribosyl AMP cyclohydrolase | H+ + H2O + 1-(5-Phosphoribosyl)-AMP → 1-(5-Phosphoribosyl)-5-[(5-phosphoribosylamino)methylideneamino]imidazole-4-carboxamide | cytosol | 3.5.4.19 | WP_085543924.1 | -
O succinylhomoserine lyase  methanethiol | O-Succinyl-L-homoserine + Methanethiol → H+ + L-Methionine + Succinate | cytosol | 4.2.99.9 | - | -

Genes: WP_085545009.1, WP_085544995.1, WP_085543486.1, WP_085543844.1, WP_085543923.1, WP_085543921.1, WP_085544062.1, WP_085545008.1, WP_085543924.1

Subsystem: Amino acids and related molecules